# Phenylalanine, tyrosine and tryptophan biosynthesis - Toxoplasma gondii
KEGG pathway tgo00400
Organism: Toxoplasma gondii (Eukaryotes > Protists > Alveolates > Apicomplexans)
Projected from a reference pathway through KEGG orthologs, so not all of it need apply to this organism.
Class: Metabolism > Amino acid metabolism

Reactions:
* Phosphoenolpyruvate + D-Erythrose 4-phosphate => 2-Dehydro-3-deoxy-D-arabino-heptonate 7-phosphate. Phosphoenolpyruvate + D-Erythrose 4-phosphate + H2O <=> 2-Dehydro-3-deoxy-D-arabino-heptonate 7-phosphate + Orthophosphate (R01826, EC 2.5.1.54). Catalysed by 3-deoxy-7-phosphoheptulonate synthase: TGME49_221260 (7895241).
* 5-O-(1-Carboxyvinyl)-3-phosphoshikimate => Chorismate. 5-O-(1-Carboxyvinyl)-3-phosphoshikimate <=> Chorismate + Orthophosphate (R01714, EC 4.2.3.5). Catalysed by chorismate synthase: TGME49_201380 (7894170).
* Phenylpyruvate <=> L-Phenylalanine. L-Phenylalanine + 2-Oxoglutarate <=> Phenylpyruvate + L-Glutamate (R00694, EC 2.6.1.1). Catalysed by aspartate aminotransferase, cytoplasmic: TGME49_248600 (7895974).
* 3-(4-Hydroxyphenyl)pyruvate <=> L-Tyrosine. L-Tyrosine + 2-Oxoglutarate <=> 3-(4-Hydroxyphenyl)pyruvate + L-Glutamate (R00734, EC 2.6.1.1). Catalysed by aspartate aminotransferase, cytoplasmic: TGME49_248600.
* L-Phenylalanine => L-Tyrosine. Tetrahydrobiopterin + L-Phenylalanine + Oxygen <=> Dihydrobiopterin + L-Tyrosine + H2O (R01795, EC 1.14.16.1). Catalysed by phenylalanine-4-hydroxylase: AAH2 (7893605).

Compounds on the reference map, across all species:
Phosphoenolpyruvate; L-Tryptophan; L-Phenylalanine; L-Tyrosine; Anthranilate; 5-Phospho-alpha-D-ribose 1-diphosphate; Phenylpyruvate; 3,4-Dihydroxybenzoate; Chorismate; Prephenate; D-Erythrose 4-phosphate; Quinate; D-Fructose 1,6-bisphosphate; L-Aspartate 4-semialdehyde; Indole; Shikimate; 3-Hydroxybenzoate; L-Arogenate; 3-Dehydroquinate; D-Fructose 1-phosphate; 3-(4-Hydroxyphenyl)pyruvate; 5-O-(1-Carboxyvinyl)-3-phosphoshikimate; 1-(2-Carboxyphenylamino)-1-deoxy-D-ribulose 5-phosphate; 3-Dehydroshikimate; Shikimate 3-phosphate; Indoleglycerol phosphate; N-(5-Phospho-D-ribosyl)anthranilate; 2-Dehydro-3-deoxy-D-arabino-heptonate 7-phosphate; 6-Deoxy-5-ketofructose 1-phosphate; 2-Amino-3,7-dideoxy-D-threo-hept-6-ulosonic acid; L-Homophenylalanine; 2-Oxo-4-phenylbutyric acid; 2-Benzylmalic acid; 3-Benzylmalic acid; (4R,5R)-4,5-Dihydroxycyclohexa-1(6),2-diene-1-carboxylate

Related pathways:
* Glycolysis / Gluconeogenesis; Pentose phosphate pathway; Ubiquinone and other terpenoid-quinone biosynthesis; Tyrosine metabolism; Phenylalanine metabolism; Tryptophan metabolism; Carbon fixation by Calvin cycle; Folate biosynthesis
